MapMan bin: Redox homeostasis > thiol-based redox regulation > peroxiredoxin activities > 1-Cys peroxiredoxin (1-CysPrx)
Species: Aquilegia oxysepala
Database: MapMan bin assignment (PLAZA 5.0)
Identifier: 10.4.2.3
Parent bin: Redox homeostasis > thiol-based redox regulation > peroxiredoxin activities

Genes assigned to this bin (1):
- Aqoxy2G02563
